EMBL GEMs Bartonella rattaustraliani AUST NH4: Nitrogen metabolism
Organism: Bartonella rattaustraliani AUST NH4
3 reactions and 2 genes.
The model file names no subsystems; reactions are grouped by the subsystem or pathway that their identifiers have in BiGG, VMH, KEGG or MetaCyc, so a group may be only a fragment of its pathway.

reaction | equation | compartment | EC | gene rule | PMID
GLYCL 2 | CO2 + 5,10-Methylenetetrahydrofolate + NADH + Ammonium => Glycine + NAD+ + 5,6,7,8-Tetrahydrofolate | cytosol | 2.1.2.10 | WP_026088276.1 | -
Carboxylic acid dissociation | CO2 + H2O <=> Carbonic acid | cytosol | - | WP_019222969.1 | -
Nitrite Reductase (Menaquinole-8, periplasm) | 3 Menaquinol 8 [cytosol] + 2 H+ [periplasm] + Nitrite [periplasm] => 3 Menaquinone 8 [cytosol] + 2 H2O [periplasm] + Ammonium [periplasm] | several | - | - | -